Flagellar assembly - Acidiphilium multivorum
KEGG pathway amv02040
Organism: Acidiphilium multivorum (Prokaryotes > Bacteria > Alphaproteobacteria > Acidiphilium)
Genes are placed on KEGG's reference pathway by orthology. The organism may not use every step.
Only part of this genome's gene assignments is listed here.
Class: Cellular Processes > Cell motility

Genes
- flgA (ACMV_19210): flagellar basal body P-ring formation protein FlgA [K02386]
- flgB (ACMV_23790): flagellar basal-body rod protein FlgB [K02387]
- flgC (ACMV_23780): flagellar basal-body rod protein FlgC [K02388]
- flgD (ACMV_01380): flagellar basal-body rod modification protein FlgD [K02389]
- flgE (ACMV_01360): flagellar hook protein FlgE [K02390]
- flgF (ACMV_19230): flagellar basal-body rod protein FlgF [K02391]
- flgG (ACMV_19220): flagellar basal-body rod protein FlgG [K02392]
- flgH (ACMV_19200): flagellar L-ring protein FlgH [K02393]
- flgI (ACMV_11120): flagellar P-ring protein FlgI [K02394]
- flgK (ACMV_01350): flagellar hook-associated protein 1 [K02396]
- flhA (ACMV_15170): flagellar biosynthesis protein FlhA [K02400]
- flhB (ACMV_23740): flagellar biosynthesis protein FlhB [K02401]
- fliE (ACMV_23770): flagellar hook-basal body complex protein FliE [K02408]
- fliF (ACMV_15210): flagellar M-ring protein FliF [K02409]
- fliG (ACMV_15200): flagellar motor switch protein FliG [K02410]
- fliL (ACMV_19270): flagellar protein FliL [K02415]
- fliM (ACMV_09140): flagellar motor switch protein FliM [K02416]
- fliN (ACMV_15190): flagellar motor switch protein FliN [K02417]
- fliP (ACMV_23800): flagellar biosynthesis protein FliP [K02419]
- fliQ (ACMV_23760): flagellar biosynthesis protein FliQ [K02420]
- fliR (ACMV_23750): flagellar biosynthesis protein FliR [K02421]
- motA (ACMV_21430): chemotaxis protein MotA [K02556]
- motB (ACMV_21440): chemotaxis protein MotB [K02557]
- rpoD (ACMV_10510): RNA polymerase primary sigma factor [K03086]
- rpoN (ACMV_22600): RNA polymerase sigma-54 factor [K03092]
